# RNA biosynthesis > RNA polymerase II-dependent transcription > transcription co-activation > MEDIATOR complex > middle module > component MED4

Organism: Petunia axillaris
Source: MapMan bin assignment (PLAZA 5.0)

Genes assigned to this bin (1):
- Peaxi162Scf00569g00015

Identifier: 15.3.4.4.2.1
Parent bin: RNA biosynthesis > RNA polymerase II-dependent transcription > transcription co-activation > MEDIATOR complex > middle module
